Lipoprotein biosynthesis (signal peptide cleavage) in Micromonospora robiginosa

Class: Protein modification. Proteins placed by automatic annotation (unreviewed entries).

Other members. Genes: lspA (H1D33_27905, A0A7L6B582)
